Pyrimidine metabolism in unclassified Lachnospiraceae (metagenomic species pangenome msp_0077)
Subsystem of Gut microbiome atlas model msp_0077, a genome-scale metabolic model of unclassified Lachnospiraceae (metagenomic species pangenome msp_0077). It holds 53 reactions.
The model file names no subsystems; reactions are grouped by the subsystem or pathway that their identifiers have in BiGG, VMH, KEGG or MetaCyc, so a group may be only a fragment of its pathway.

1. UDPglucose pyrophosphohydrolase, EC 3.6.1.8, 3.6.1.9, 3.6.1.45
   H2O + UDP-glucose => Glucose-1-phosphate + UMP  (cytosol)

2. ATP:nucleoside-phosphate phosphotransferase, EC 2.7.4.4, 2.7.4.14, 2.7.4.22, 2.7.4.-
   ATP + UMP <=> ADP + UDP  (cytosol)

3. Uridine 5'-monophosphate phosphohydrolase, EC 3.1.3.5, 3.1.3.5
   H2O + UMP => Phosphate + H+ + Uridine  (cytosol)

4. ATP:uridine 5'-phosphotransferase, EC 2.7.1.48
   ATP + Uridine => ADP + UMP  (cytosol)

5. Orotidine-5'-phosphate carboxy-lyase, EC 4.1.1.23
   H+ + Orotidylic acid <=> CO2 + UMP  (cytosol)

6. UTP:uridine 5'-phosphotransferase, EC 2.7.1.48
   UTP + Uridine => UDP + UMP  (cytosol)

7. GTP:uridine 5'-phosphotransferase, EC 2.7.1.48
   GTP + Uridine => GDP + UMP  (cytosol)

8. ITP:uridine 5'-phosphotransferase, EC 2.7.1.48
   ITP + Uridine => IDP + UMP  (cytosol)

9. Uridine:orthophosphate ribosyltransferase, EC 2.4.2.2, 2.4.2.3
   Phosphate + H+ + Uridine <=> Uracil + Ribose 1-phosphate  (cytosol)

10. UMP:pyrophosphate phosphoribosyltransferase, EC 2.4.2.9
   Uracil + PRPP => PPi + UMP  (cytosol)

11. deoxyuridine:orthophosphate 2-deoxy-D-ribosyltransferase, EC 2.4.2.1, 2.4.2.4, 2.4.2.23, 2.4.2.2
   Phosphate + H+ + Deoxyuridine <=> Uracil + deoxyribose-1-phosphate  (cytosol)

12. Thymidine:orthophosphate deoxyribosyltransferase, EC 2.4.2.4
   Phosphate + H+ + Thymidine <=> Thymine + deoxyribose-1-phosphate  (cytosol)

13. Cytidine:orthophosphate alpha-D-ribosyltransferase, EC 2.4.2.2
   Phosphate + H+ + Cytidine <=> Cytosine + Ribose 1-phosphate  (cytosol)

14. Cytidine-5'-monophosphate phosphoribo(deoxyribo)hydrolase, EC 3.2.2.10
   H2O + CMP <=> ribose-5-phosphate + Cytosine  (cytosol)

15. Cytosine aminohydrolase, EC 3.5.4.1
   H2O + H+ + Cytosine => NH3 + Uracil  (cytosol)

16. dGTP:uridine 5'-phosphotransferase, EC 2.7.1.48
   dGTP + Uridine => UMP + dGDP  (cytosol)

17. dUTP:uridine 5'-phosphotransferase, EC 2.7.1.48
   Uridine + dUTP => UMP + dUDP  (cytosol)

18. ATP:dTMP phosphotransferase, EC 2.7.4.4, 2.7.4.9
   ATP + dUMP <=> ADP + dUDP  (cytosol)

19. Cytidine-5'-monophosphate phosphohydrolase, EC 3.1.3.5, 3.1.3.5
   H2O + CMP => Phosphate + H+ + Cytidine  (cytosol)

20. ATP:cytidine 5'-phosphotransferase, EC 2.7.1.48
   ATP + Cytidine => ADP + CMP  (cytosol)

21. UTP:cytidine 5'-phosphotransferase, EC 2.7.1.48
   UTP + Cytidine => UDP + CMP  (cytosol)

22. GTP:cytidine 5'-phosphotransferase, EC 2.7.1.48
   GTP + Cytidine => GDP + CMP  (cytosol)

23. ITP:cytidine 5'-phosphotransferase, EC 2.7.1.48
   ITP + Cytidine => CMP + IDP  (cytosol)

24. Cytidine aminohydrolase, EC 3.5.4.5
   H2O + H+ + Cytidine => NH3 + Uridine  (cytosol)

25. dGTP:cytidine 5'-phosphotransferase, EC 2.7.1.48
   dGTP + Cytidine => CMP + dGDP  (cytosol)

26. dUTP:cytidine 5'-phosphotransferase, EC 2.7.1.48
   dUTP + Cytidine => CMP + dUDP  (cytosol)

27. ATP:CMP phosphotransferase, EC 2.7.4.14
   ATP + CMP <=> ADP + CDP  (cytosol)

28. Carbon-dioxide:L-glutamine amido-ligase (ADP-forming,, EC 6.3.5.5
   H2O + 2 ATP + L-Glutamine + H2CO3 => 2 ADP + Phosphate + L-Glutamate + H+ + Carbamoylphosphate  (cytosol)

29. Carbamoyl-phosphate:L-aspartate carbamoyltransferase, EC 2.1.3.2
   L-Aspartate + Carbamoylphosphate => Phosphate + 2 H+ + N-Carbamoyl-L-aspartate  (cytosol)

30. (S)-Dihydroorotate amidohydrolase, EC 3.5.2.3
   H2O + S-Dihydroorotate <=> H+ + N-Carbamoyl-L-aspartate  (cytosol)

31. N-Carbamoyl-beta-alanine amidohydrolase, EC 3.5.1.6
   H2O + 2 H+ + 3-Ureidopropanoate => CO2 + NH3 + beta-Alanine  (cytosol)

32. P1,P4-Bis(5'-nucleosyl)-tetraphosphate nucleotidohydrolase, EC 3.6.1.17
   H2O + UppppU => UTP + UMP  (cytosol)

33. UTP:ammonia ligase(ADP-forming), EC 6.3.4.2
   ATP + NH3 + UTP <=> ADP + Phosphate + CTP + 2 H+  (cytosol)

34. CTP pyrophosphohydrolase, EC 3.6.1.8
   H2O + CTP => PPi + CMP  (cytosol)

35. UTP:ammonia ligase(ADP-forming), EC 6.3.4.2
   H2O + ATP + L-Glutamine + UTP => ADP + Phosphate + L-Glutamate + CTP + 2 H+  (cytosol)

36. Uridine triphosphate pyrophosphohydrolase, EC 3.6.1.8, 3.6.1.19
   H2O + UTP => PPi + UMP  (cytosol)

37. Ribonucleotide reductase: UTP, EC 1.17.4.2
   UTP + trdrd => H2O + dUTP + trdox  (cytosol)

38. dUTP nucleotidohydrolase, EC 3.6.1.19, 3.6.1.23
   H2O + dUTP => PPi + dUMP  (cytosol)

39. 5'-nucleotidase (dUMP), EC 3.1.3.5, 3.1.3.5
   H2O + dUMP => Phosphate + H+ + Deoxyuridine  (cytosol)

40. ATP:deoxyuridine 5'-phosphotransferase, EC 2.7.1.21
   ATP + Deoxyuridine => ADP + dUMP  (cytosol)

41. 5-Methylcytosine aminohydrolase, EC 3.5.4.1
   H2O + H+ + 5-Methylcytosine => NH3 + Thymine  (cytosol)

42. (S)-Dihydroorotate:(acceptor) oxidoreductase, EC 1.3.1.14, 1.3.99.11, 1.3.3.2
   NADH + H+ + Orotate => NAD + S-Dihydroorotate  (cytosol)

43. Orotidine-5'-phosphate:pyrophosphate phosphoribosyltransferase, EC 2.4.2.10
   PRPP + Orotate => PPi + Orotidylic acid  (cytosol)

44. ATP:dTMP phosphotransferase, EC 2.7.4.12, 2.7.4.9
   ATP + dTMP <=> ADP + dTDP  (cytosol)

45. Deoxycytidine aminohydrolase, EC 3.5.4.14, 3.5.4.5
   H2O + H+ + Deoxycytidine => NH3 + Deoxyuridine  (cytosol)

46. ATP:pseudouridine 5'-phosphotransferase, EC 2.7.1.83
   ATP + Pseudouridine => ADP + Pseudouridine 5'-phosphate  (cytosol)

47. 2',3'-Cyclic UMP 3'-nucleotidohydrolase, EC 3.1.4.16
   H2O + 2',3'-Cyclic UMP => 3'-UMP  (cytosol)

48. Uridine 3'-monophosphate phosphohydrolase, EC 3.1.3.6
   H2O + 3'-UMP => Phosphate + H+ + Uridine  (cytosol)

49. 2',3'-Cyclic CMP 3'-nucleotidohydrolase, EC 3.1.4.16
   H2O + 2',3'-Cyclic CMP => 3'-CMP  (cytosol)

50. Cytidine 3'-phosphate phosphohydrolase, EC 3.1.3.6
   H2O + 3'-CMP => Phosphate + H+ + Cytidine  (cytosol)

51. 3-Ureidoisobutyrate amidohydrolase, EC 3.5.1.6
   H2O + 2 H+ + 3-Ureidoisobutyrate => CO2 + NH3 + 3-Aminoisobutanoate  (cytosol)

52. TRDR, EC 1.6.4.5, 1.8.1.9
   NADP + trdrd => NADPH + H+ + trdox  (cytosol)

53. 2'-Deoxyuridine 5'-diphosphate:oxidized-thioredoxin, EC 1.17.4.1
   UDP + trdrd => H2O + dUDP + trdox  (cytosol)